A KEGG organism pathway
Organism: Bombiscardovia nodaiensis (Prokaryotes > Bacteria > Actinomycetota > Bombiscardovia)
Projected from a reference pathway through KEGG orthologs, so not all of it need apply to this organism.
Only part of this genome's gene assignments is listed here.

Reactions
- Hexadecanoic acid <=> Palmitoyl-CoA. ATP + Hexadecanoic acid + CoA <=> AMP + Palmitoyl-CoA + Diphosphate (R01280, EC 6.2.1.3). Catalysed by long-chain-fatty-acid---CoA ligase: fadD2 (KIM372_08780), fadD3 (KIM372_09070).
- Primary alcohol <=> Aldehyde. Primary alcohol + NAD+ <=> Aldehyde + NADH + H+ (R00623, EC 1.1.1.1). Catalysed by S-(hydroxymethyl)glutathione dehydrogenase / alcohol dehydrogenase: KIM372_04540; acetaldehyde dehydrogenase / alcohol dehydrogenase: adh2_1 (KIM372_03450); alcohol dehydrogenase, propanol-preferring: KIM372_04340.

Name of this pathway: Fatty acid degradation - Bombiscardovia nodaiensis
KEGG pathway bnk00071
Class: Metabolism > Lipid metabolism

Modules complete in this genome
- beta-Oxidation, acyl-CoA synthesis (M00086)
